Tyrosine metabolism - Draconibacterium orientale
KEGG pathway dori00350
Organism: Draconibacterium orientale (Prokaryotes > Bacteria > Bacteroidota > Draconibacterium)
Genes are placed on KEGG's reference pathway by orthology. The organism may not use every step.
Class: Metabolism > Amino acid metabolism

[Reactions]
L-Tyrosine <=> 3-(4-Hydroxyphenyl)pyruvate. L-Tyrosine + 2-Oxoglutarate <=> 3-(4-Hydroxyphenyl)pyruvate + L-Glutamate (R00734, EC 2.6.1.1, 2.6.1.9). Catalysed by aspartate aminotransferase: FH5T_04780; histidinol-phosphate aminotransferase: FH5T_17010.
3,4-Dihydroxy-L-phenylalanine => Dopamine. 3,4-Dihydroxy-L-phenylalanine <=> Dopamine + CO2 (R02080, EC 4.1.1.28). Catalysed by aromatic-L-amino-acid/L-tryptophan decarboxylase: FH5T_14760.
L-Tyrosine <=> Phenol. L-Tyrosine + H2O <=> Phenol + Pyruvate + Ammonia (R00728, EC 4.1.99.2). Catalysed by tyrosine phenol-lyase: FH5T_08715.
L-Tyrosine => Tyramine. L-Tyrosine <=> Tyramine + CO2 (R00736, EC 4.1.1.28). Catalysed by aromatic-L-amino-acid/L-tryptophan decarboxylase: FH5T_14760.
Succinate semialdehyde => Succinate. Succinate semialdehyde + NAD+ + H2O <=> Succinate + NADH + H+ (R00713, EC 1.2.1.16). Catalysed by succinate-semialdehyde dehydrogenase / glutarate-semialdehyde dehydrogenase: FH5T_07920.
Succinate semialdehyde => Succinate. Succinate semialdehyde + NADP+ + H2O <=> Succinate + NADPH + H+ (R00714, EC 1.2.1.16, 1.2.1.79). Catalysed by succinate-semialdehyde dehydrogenase / glutarate-semialdehyde dehydrogenase: FH5T_07920.
